Organism: Flavobacterium psychrophilum JIP02/86. Proteins placed by automatic annotation (unreviewed entries).

Sub-pathway: 1,4-dihydroxy-2-naphthoate from chorismate
Step 6 of 7: 1,4-dihydroxy-2-naphthoyl-CoA synthase (EC 4.1.3.36). Genes: menB (FP0478, A6GWW1)
  2-succinylbenzoyl-CoA + H(+) = 1,4-dihydroxy-2-naphthoyl-CoA + H2O [RHEA:26562]

Pathway: 1,4-dihydroxy-2-naphthoate biosynthesis (quinol/quinone metabolism) in Flavobacterium psychrophilum JIP02/86.
